# Autophagy - other - Wallemia ichthyophaga
KEGG pathway wic04136
Organism: Wallemia ichthyophaga (Eukaryotes > Fungi > Basidiomycetes > Wallemiomycetes)
The steps and any description are KEGG's general ones. This genome's genes are matched to them by orthology.
Class: Cellular Processes > Transport and catabolism

Autophagy is a degradative pathway for the removal of cytoplasmic materials in eukaryotic cells, and is characterized by the formation of a double-membrane structure called the autophagosome, either in a housekeeping capacity or during stress and senescence. The process of autophagy could be divided into several stages: induction, vesicle nucleation, elongation and closure, and fusion and digestion. Most essential autophagic machineries are conserved throughout eukaryotes (see map04140 for animals and map04138 for fungi). This map is for other eukaryotes including plants and protists, where autophagy related genes (ATGs) play similar roles in the life cycle. However, autophagy has been relatively less studied in lower eukaryotes.

Interactions and regulation (reference wiring, genes placed by orthology)
* Key: -> activation, -| inhibition, => induced expression, =| repressed expression, --- binding, -+- dissociation, ..> indirect effect, -/- lost interaction, ... state change.
* J056_004577 [RAPTOR] --- J056_000835 [MTOR]
* J056_000835 [MTOR] --- J056_000521 [MLST8]
* the complex of J056_004577 [RAPTOR] + J056_000835 [MTOR] + J056_000521 [MLST8] -| the complex of J056_004550 [ULK2] + J056_003584 [ATG13] + J056_000615 [ATG11] + J056_004623 [ATG101] (phosphorylation)
* the complex of J056_004577 [RAPTOR] + J056_000835 [MTOR] + J056_000521 [MLST8] -> J056_004159 [IGBP1]
* J056_004159 [IGBP1] -> J056_003347 [PPP2C]
* J056_003347 [PPP2C] -| the complex of J056_004550 [ULK2] + J056_003584 [ATG13] + J056_000615 [ATG11] + J056_004623 [ATG101] (dephosphorylation)
* J056_004550 [ULK2] -> J056_003584 [ATG13]
* J056_003584 [ATG13] --- J056_004623 [ATG101]; J056_000615 [ATG11]
* J056_000615 [ATG11] --- J056_004623 [ATG101]
* J056_002145 [PIK3C3] -> 1-Phosphatidyl-D-myo-inositol (phosphorylation)
* J056_002401 [ATG10L] -> J056_004271 [ATG12]
* J056_004152 [ATG5] --- J056_004271 [ATG12]
* the complex of J056_004271 [ATG12] + J056_004152 [ATG5] -> J056_003235 [ATG3]
* J056_000570 [ATG4] -| Phosphatidylethanolamine
* J056_004120 [ATG7] -> J056_004271 [ATG12]

Genes
* J056_004577: WD repeat-containing protein mip1 [K07204]
* J056_000835: Phosphatidylinositol 3-kinase tor2 [K07203; EC 2.7.11.1]
* J056_000521: WD repeat-containing protein wat1 [K08266]
* J056_004550: Serine/threonine-protein kinase ATG1 [K08269; EC 2.7.11.1]
* J056_003584: Autophagy protein 13 [K08331]
* J056_004623: Meiotically up-regulated 66 protein [K19730]
* J056_000615: Autophagy-related protein 11 [K08330]
* J056_004159: hypothetical protein [K17606]
* J056_003347: Serine/threonine-protein phosphatase PP2A catalytic subunit [K04382; EC 3.1.3.16]
* J056_004686: Autophagy-related protein 9 [K17907]
* J056_002382: Autophagy-related protein 2 [K17906]
* J056_003957: Autophagy-related protein 18 [K17908]
* J056_001133: Vacuolar protein sorting-associated protein atg6 [K08334]
* J056_002145: Phosphatidylinositol 3-kinase vps34 [K00914; EC 2.7.1.137]
* J056_000199: Serine/threonine-protein kinase ppk19 [K08333; EC 2.7.11.1]
* J056_004271: Ubiquitin-like protein ATG12 [K08336]
* J056_004152: Autophagy protein 5 [K08339]
* J056_004120: Ubiquitin-like modifier-activating enzyme ATG7 [K08337]
* J056_002401: Ubiquitin-like-conjugating enzyme ATG10 [K17888]
* J056_003235: Autophagy-related protein 3 [K08343]
* J056_000570: Cysteine protease ATG4 [K08342; EC 3.4.22.-]
